Citric acid cycle in Bacteroides pyogenes DSM20611
Subsystem of AGORA2 Bacteroides pyogenes DSM20611, a genome-scale metabolic model of Bacteroides pyogenes DSM20611, version 2.01. It holds 16 reactions and 16 genes.

1. aconitase (half-reaction A, Citrate hydro-lyase), EC 4.2.1.3
   Citrate <-> cis-Aconitate + H2O  (cytosol)
   Genes: g.207059.CDS.1446 and unknown gene
   MetaNetX MNXR443

2. aconitase (half-reaction B, Isocitrate hydro-lyase), EC 4.2.1.3
   cis-Aconitate + H2O <-> Isocitrate  (cytosol)
   Genes: g.207059.CDS.1446 and unknown gene
   MetaNetX MNXR30609

3. Oxaloacetate synthase, reversible, EC 2.3.3.1, 2.3.3.3, 4.1.3.7
   Citrate + CoA + H+ <-> Acetyl-CoA + H2O + Oxaloacetate  (cytosol)
   Genes: g.207059.CDS.1719 or g.207059.CDS.2330
   MetaNetX MNXR1298

4. Malate Dehydrogenase, EC 1.1.1.299, 1.1.1.37
   L-malate + NAD+ <-> H+ + NADH + Oxaloacetate  (cytosol)
   Genes: g.207059.CDS.1023 or g.207059.CDS.1023
   Rhea 21435; KEGG R00342; MetaNetX MNXR101439

5. ITP oxaloacetate carboxy lyase adding ITP phosphoenolpyruvate forming, irreversible
   ITP(3-) + Oxaloacetate -> CO2 + IDP(3-) + Phosphoenolpyruvate  (cytosol)
   Genes: g.207059.CDS.2634

6. phosphoenolpyruvate carboxykinase, EC 4.1.1.49
   ATP + Oxaloacetate <-> ADP + CO2 + Phosphoenolpyruvate  (cytosol)
   Genes: g.207059.CDS.3072
   MetaNetX MNXR4383

7. pyruvate carboxylase, EC 6.4.1.1
   ATP + Bicarbonate + Pyruvate -> ADP + H+ + Oxaloacetate + phosphate  (cytosol)
   Genes: g.207059.CDS.3059
   MetaNetX MNXR4112

8. succinate dehyrdogenase, EC 1.3.99.1
   FADH2 + Ubiquinone-8 <-> FAD + Ubiquinol-8  (cytosol)
   Genes: g.207059.CDS.2459 and g.207059.CDS.2290
   MetaNetX MNXR84240

9. fumarate reductase, EC 1.3.99.1
   Fumarate + Menaquinol 8 -> Menaquinone 8 + Succinate  (cytosol)
   Genes: g.207059.CDS.2290 or (g.207059.CDS.2290 and g.207059.CDS.2459)
   MetaNetX MNXR26704

10. succinate dehydrogenase, EC 1.3.5.2
   FAD + Succinate <-> FADH2 + Fumarate  (cytosol)
   Genes: g.207059.CDS.2459 and g.207059.CDS.2290 and unknown gene
   MetaNetX MNXR82874

11. fumarate reductase, EC 1.3.99.1
   2-Demethylmenaquinol 8 + Fumarate -> 2-Demethylmenaquinone 8 + Succinate  (cytosol)
   Genes: g.207059.CDS.2290 or (g.207059.CDS.2459 and g.207059.CDS.2290)
   MetaNetX MNXR69006

12. succinate dehydrogenase (irreversible), EC 1.3.5.2
   Ubiquinone-8 + Succinate -> Fumarate + Ubiquinol-8  (cytosol)
   Genes: g.207059.CDS.2290 or (g.207059.CDS.2290 and g.207059.CDS.2459)
   MetaNetX MNXR69008

13. fumarate reductase, EC 1.3.99.1
   Fumarate + Ubiquinol-8 -> Ubiquinone-8 + Succinate  (cytosol)

14. succinyl-CoA synthetase (ADP-forming), EC 6.2.1.5
   ATP + CoA + Succinate <-> ADP + phosphate + Succinyl-CoA  (cytosol)
   MetaNetX MNXR4958

15. 2-oxoglutarate synthase (rev), EC 1.2.7.3
   CO2 + Reduced ferredoxin + Succinyl-CoA <-> 2-Oxoglutarate + CoA + Oxidized ferredoxin + H+  (cytosol)
   Genes: (g.207059.CDS.588 or g.207059.CDS.2002) or g.207059.CDS.2336 or (g.207059.CDS.93 or g.207059.CDS.2020) or g.207059.CDS.2904
   MetaNetX MNXR84838

16. Fumarase, EC 4.2.1.2
   Fumarate + H2O <-> L-malate  (cytosol)
   Genes: g.207059.CDS.2066
   Rhea 12463; KEGG R01082; MetaNetX MNXR99705

Genes: g.207059.CDS.1446, g.207059.CDS.2290, g.207059.CDS.2459, g.207059.CDS.2066, g.207059.CDS.1023, g.207059.CDS.2634, g.207059.CDS.1719, g.207059.CDS.2330, g.207059.CDS.588, g.207059.CDS.2002, g.207059.CDS.2336, g.207059.CDS.93, g.207059.CDS.2020, g.207059.CDS.2904, g.207059.CDS.3059, g.207059.CDS.3072